Organism: Capsicum annuum
Source: MapMan bin assignment (PLAZA 5.0)

Genes assigned to this bin (1):
- CAN.G878.5

MapMan bin: Photosynthesis > photophosphorylation > ATP synthase complex > assembly > assembly factor (BFA3)
Identifier: 1.1.9.3.3
Parent bin: Photosynthesis > photophosphorylation > ATP synthase complex > assembly
